IMP biosynthesis via de novo pathway in Smittium angustum

Class: Purine metabolism. Proteins placed by automatic annotation (unreviewed entries).

Sub-pathway: 5-amino-1-(5-phospho-D-ribosyl)imidazole from N(2)-formyl-N(1)-(5-phospho-D-ribosyl)glycinamide
Step 1 of 2: phosphoribosylformylglycinamidine synthase (EC 6.3.5.3). Genes: BB558_001729 (A0A2U1J0F7)
  N(2)-formyl-N(1)-(5-phospho-beta-D-ribosyl)glycinamide + L-glutamine + ATP + H2O = 2-formamido-N(1)-(5-O-phospho-beta-D-ribosyl)acetamidine + L-glutamate + ADP + phosphate + H(+) [RHEA:17129]
Step 2 of 2: phosphoribosylformylglycinamidine cyclo-ligase (EC 6.3.3.1); phosphoribosylamine--glycine ligase (EC 6.3.4.13). Genes: BB558_007464 (A0A2U1IUX8)
  2-formamido-N(1)-(5-O-phospho-beta-D-ribosyl)acetamidine + ATP = 5-amino-1-(5-phospho-beta-D-ribosyl)imidazole + ADP + phosphate + H(+) [RHEA:23032]
  5-phospho-beta-D-ribosylamine + glycine + ATP = N(1)-(5-phospho-beta-D-ribosyl)glycinamide + ADP + phosphate + H(+) [RHEA:17453]

Sub-pathway: 5-amino-1-(5-phospho-D-ribosyl)imidazole-4-carboxylate from 5-amino-1-(5-phospho-D-ribosyl)imidazole (carboxylase route)
Step 1 of 1: phosphoribosylaminoimidazole carboxylase (EC 4.1.1.21). Genes: BB558_003191 (A0A2U1J6M6)
  5-amino-1-(5-phospho-D-ribosyl)imidazole-4-carboxylate + H(+) = 5-amino-1-(5-phospho-beta-D-ribosyl)imidazole + CO2 [RHEA:10792]

Sub-pathway: 5-amino-1-(5-phospho-D-ribosyl)imidazole-4-carboxamide from 5-amino-1-(5-phospho-D-ribosyl)imidazole-4-carboxylate
Step 2 of 2: adenylosuccinate lyase (EC 4.3.2.2). Genes: BB558_005597 (A0A2U1J023)
  N(6)-(1,2-dicarboxyethyl)-AMP = fumarate + AMP [RHEA:16853]
  (2S)-2-[5-amino-1-(5-phospho-beta-D-ribosyl)imidazole-4-carboxamido]succinate = 5-amino-1-(5-phospho-beta-D-ribosyl)imidazole-4-carboxamide + fumarate [RHEA:23920]

Sub-pathway: IMP from 5-formamido-1-(5-phospho-D-ribosyl)imidazole-4-carboxamide
Step 1 of 1: IMP cyclohydrolase (EC 3.5.4.10); phosphoribosylaminoimidazolecarboxamide formyltransferase (EC 2.1.2.3). Genes: BB558_003604 (A0A2U1J5H9)
  IMP + H2O = 5-formamido-1-(5-phospho-D-ribosyl)imidazole-4-carboxamide [RHEA:18445]
  (6R)-10-formyltetrahydrofolate + 5-amino-1-(5-phospho-beta-D-ribosyl)imidazole-4-carboxamide = 5-formamido-1-(5-phospho-D-ribosyl)imidazole-4-carboxamide + (6S)-5,6,7,8-tetrahydrofolate [RHEA:22192]

Not placed at a step:
Other members. Genes: BB558_000701 (A0A2U1JDP6)
